Sedoheptulose Bisphosphate Bypass (SMP0483858)

Organism: Escherichia coli (strain SE11)
Category: Metabolite Pathway / Metabolic
Propagated by homology from SMP0002110

Description
Sedoheptulose bisphospate bypass pathway demonstrates a series of reaction that form D-Erythrose 4-phosphate for pentose phosphate pathway and glycerone phosphate for glycolysis and pyruvate dehydrogenase pathway. D-Sedoheptulose 7-phosphate is obtained from pentose phosphate pathway, which later converted to sedoheptulose 1,7-bisphosphate via 6-phosphofructokinase-1. Fructose-bisphosphate aldolase class 2 catalyzes sedoheptulose 1,7-bisphosphate to form D-Erythrose 4-phosphate and pyruvate dehydrogenase.

Proteins
Pyruvate dehydrogenase

Genes in the diagram
ECSE_0213, ECSE_2436, gatY

Compounds and other labels in the diagram
Adenosine diphosphate; Adenosine triphosphate; D-Erythrose 4-phosphate; D-Sedoheptulose 7-phosphate; Glycerone phosphate; Hydrogen Ion; Phosphate; Sedoheptulose 1,7-bisphosphate